Organism: Homo sapiens

Components:
1. TMEM8B (Transmembrane protein 8B, UniProt A6NDV4)
2. IL6ST (Interleukin-6 receptor subunit beta, UniProt P40189)
3. WSCD1 (Sialate:O-sulfotransferase 1, UniProt Q658N2)
4. TMEM132E (Transmembrane protein 132E, UniProt Q6IEE7)
5. ADAMTS15 (A disintegrin and metalloproteinase with thrombospondin motifs 15, UniProt Q8TE58)
6. C1orf54 (Uncharacterized protein C1orf54, UniProt Q8WWF1)
7. PARP4 (Protein mono-ADP-ribosyltransferase PARP4, UniProt Q9UKK3)
8. ST14 (Suppressor of tumorigenicity 14 protein, UniProt Q9Y5Y6)

hu.MAP: huMAP3_10398.1
Evidence: machine learning method evidence used in automatic assertion (ECO:0008004)

Complex: Predicted complex ADAMTS15-C1orf54-IL6ST-PARP4 and others
Complex Portal accession: CPX-15015